Organism: Schizopora paradoxa. Proteins placed by automatic annotation (unreviewed entries).

Sub-pathway: XMP from IMP
Step 1 of 1: IMP dehydrogenase (EC 1.1.1.205). Genes: SCHPADRAFT_901403 (A0A0H2S4K6)
  IMP + NAD(+) + H2O = XMP + NADH + H(+) [RHEA:11708]

Pathway: XMP biosynthesis via de novo pathway (purine metabolism) in Schizopora paradoxa.
